One subsystem of Path2Models BMID000000141456, a genome-scale metabolic model of Aspergillus clavatus (strain ATCC 1007 / CBS 513.65 / DSM 816 / NCTC 3887 / NRRL 1): 40 reactions and 50 genes.
The model assigns no subsystems; reactions are grouped by the KEGG pathway of their KEGG reaction, so a group may be only a fragment of its pathway. Arrows are two-way because the pipeline did not curate directions.

reaction | equation | compartment | EC | gene rule | PMID
Succinate:ubiquinone oxidoreductase | succinate(2-) + Ubiquinone ⇌ Ubiquinol + fumarate(2-) | intracellular | 1.3.5.1 | ACLA_010860 or sdh2 [ACLA_013460] or ACLA_019770 or ACLA_035740 | -
(S)-malate hydro-lyase (fumarate-forming) | H2O + fumarate(2-) ⇌ (S)-malate | intracellular | 4.2.1.2 | ACLA_098000 | -
(S)-malate:NAD+ oxidoreductase | H(+) + NADH(2-) + oxaloacetate ⇌ NAD(+) + (S)-malate | intracellular | 1.1.1.299, 1.1.1.37, 1.1.1.38 | ACLA_007430 or ACLA_095320 | -
(S)-malate:NAD+ oxidoreductase (decarboxylating) | NAD(+) + (S)-malate ⇌ NADH(2-) + CO(2) + pyruvate | intracellular | 1.1.1.38, 1.1.1.39, 1.1.1.40, 4.1.1.3 | ACLA_065100 or ACLA_080110 | -
pyruvate:thiamin diphosphate acetaldehydetransferase (decarboxylating) | H(+) + H(+) + pyruvate + Thiamine diphosphate ⇌ CO(2) + 2-Hydroxyethyl-ThPP | intracellular | 1.2.4.1, 2.2.1.6, 4.1.1.1 | ACLA_038990 or ACLA_099190 or ACLA_027590 or ACLA_060620 or ACLA_038210 or ACLA_046530 or ACLA_098730 or ACLA_007420 or ACLA_092730 | -
R03270 | H(+) + [Dihydrolipoyllysine-residue acetyltransferase] S-acetyldihydrolipoyllysine + Thiamine diphosphate ⇌ 2-Hydroxyethyl-ThPP + Enzyme N6-(lipoyl)lysine | intracellular | 1.2.4.1 | ACLA_027590 or ACLA_060620 or ACLA_007420 or ACLA_038990 or ACLA_092730 or ACLA_099190 | -
enzyme N6-(dihydrolipoyl)lysine:NAD+ oxidoreductase | H(+) + NADH(2-) + Enzyme N6-(lipoyl)lysine ⇌ dihydrolipoylprotein + NAD(+) | intracellular | 1.8.1.4 | ACLA_092730 or ACLA_033390 or kgd1 [ACLA_050720] or ACLA_051040 or ACLA_062990 or ACLA_083580 or ACLA_007420 or ACLA_027590 or ACLA_038990 or ACLA_060620 or ACLA_099190 | -
acetyl-CoA:enzyme N6-(dihydrolipoyl)lysine S-acetyltransferase | dihydrolipoylprotein + acetyl-CoA(4-) ⇌ CoA + [Dihydrolipoyllysine-residue acetyltransferase] S-acetyldihydrolipoyllysine | intracellular | 2.3.1.12 | ACLA_007420 or ACLA_027590 or ACLA_038990 or ACLA_060620 or ACLA_092730 or ACLA_099190 | -
Acetaldehyde:NAD+ oxidoreductase | H2O + acetaldehyde + NAD(+) ⇌ 2 H(+) + NADH(2-) + acetate | intracellular | 1.17.1.4, 1.2.1.18, 1.2.1.19, 1.2.1.21, 1.2.1.22, 1.2.1.24, 1.2.1.28, 1.2.1.3, 1.2.1.31, 1.2.1.32, 1.2.1.36, 1.2.1.39, 1.2.1.41, 1.2.1.46, 1.2.1.47, 1.2.1.48, 1.2.1.5, 1.2.1.69, 1.2.1.8, 1.5.1.12 | ACLA_066620 or ACLA_085090 or ACLA_094130 or ACLA_047970 | -
Acetaldehyde:NADP+ oxidoreductase | H2O + NADP(+) + acetaldehyde ⇌ 2 H(+) + acetate + NADPH | intracellular | 1.2.1.3, 1.2.1.4, 1.2.1.5 | ACLA_047970 or ACLA_066620 or ACLA_085090 or ACLA_094130 | -
ATP:acetate phosphotransferase | acetyl phosphate(2-) + ADP ⇌ acetate + ATP | intracellular | 2.7.2.1, 2.7.2.15 | ACLA_038680 | -
Acetyl-CoA hydrolase | H2O + acetyl-CoA(4-) ⇌ H(+) + CoA + acetate | intracellular | 3.1.2.1 | coaT [ACLA_058990] | -
ATP:acetate adenylyltransferase | H(+) + acetate + ATP ⇌ diphosphate(3-) + acetyl AMP | intracellular | 6.2.1.1 | ACLA_050180 | -
acetyl adenylate:CoA acetyltransferase | H(+) + AMP + acetyl-CoA(4-) ⇌ CoA + acetyl AMP | intracellular | 6.2.1.1 | ACLA_050180 | -
diphosphate:acetate phosphotransferase | acetyl phosphate(2-) + phosphate ⇌ diphosphate(3-) + acetate | intracellular | 2.7.2.12 | ACLA_038680 | -
Acetate:CoA ligase (ADP-forming) | CoA + acetate + ATP ⇌ acetyl-CoA(4-) + ADP + phosphate | intracellular | 6.2.1.13 | ACLA_050180 | -
Acetyl-CoA:acetyl-CoA C-acetyltransferase | CoA + acetoacetyl-CoA(4-) ⇌ 2 acetyl-CoA(4-) | intracellular | 2.3.1.16, 2.3.1.9 | erg10B [ACLA_057330] or ACLA_087310 | -
acetyl-CoA:3-methyl-2-oxobutanoate C-acetyltransferase (thioester-hydrolysing, carboxymethyl-forming) | H2O + acetyl-CoA(4-) + 3-methyl-2-oxobutanoate ⇌ H(+) + CoA + (2S)-2-isopropylmalate(2-) | intracellular | 2.3.3.13, 4.1.3.12 | ACLA_020350 | -
acetyl-CoA:2-oxoglutarate C-acetyltransferase (thioester-hydrolysing, carboxymethyl forming) | H2O + 2-oxoglutarate + acetyl-CoA(4-) ⇌ H(+) + (2R)-homocitrate + CoA | intracellular | 2.3.3.14, 4.1.3.21 | hcsA [ACLA_049660] | -
acetyl-CoA:glyoxylate C-acetyltransferase (thioester-hydrolysing, carboxymethyl-forming) | H2O + acetyl-CoA(4-) + glyoxylate ⇌ H(+) + CoA + (S)-malate | intracellular | 2.3.3.9, 4.1.3.2 | ACLA_097020 | -
(S)-Malate:NADP+ oxidoreductase(oxaloacetate-decarboxylating) | CO(2) + pyruvate + NADPH ⇌ NADP(+) + (S)-malate | intracellular | 1.1.1.38, 1.1.1.39, 1.1.1.40, 4.1.1.3 | ACLA_080110 | -
(S)-Lactate:oxaloacetate oxidoreductase | pyruvate + (S)-malate ⇌ (S)-lactate + oxaloacetate | intracellular | 1.1.99.7 | ACLA_004370 or ACLA_046320 or ACLA_055500 | -
(S)-Lactate:NAD+ oxidoreductase | H(+) + NADH(2-) + pyruvate ⇌ (S)-lactate + NAD(+) | intracellular | 1.1.1.27 | ACLA_004370 or ACLA_046320 or ACLA_055500 | -
(S)-Lactate:ferricytochrome-c 2-oxidoreductase | 2 H(+) + pyruvate + 2 ferrocytochrome c ⇌ (S)-lactate + 2 ferricytochrome c | intracellular | 1.1.2.3 | ACLA_046320 or ACLA_055500 or ACLA_004370 | -
(R)-Lactate:ferricytochrome-c 2-oxidoreductase | 2 H(+) + pyruvate + 2 ferrocytochrome c ⇌ 2 ferricytochrome c + (R)-lactate | intracellular | 1.1.2.4 | ACLA_034780 or ACLA_064990 | -
(R)-Lactate:NAD+ oxidoreductase | H(+) + NADH(2-) + pyruvate ⇌ (R)-lactate + NAD(+) | intracellular | 1.1.1.28 | ACLA_018480 | -
(R)-S-Lactoylglutathione hydrolase | H(+) + (R)-lactate + glutathione ⇌ (R)-S-lactoylglutathionate(1-) + H2O | intracellular | 3.1.2.6 | ACLA_015860 | -
(R)-S-Lactoylglutathione methylglyoxal-lyase (isomerizing) | methylglyoxal + glutathione ⇌ (R)-S-lactoylglutathionate(1-) | intracellular | 4.4.1.5 | ACLA_074060 or ACLA_082860 | -
ATP:oxaloacetate carboxy-lyase (transphosphorylating;phosphoenolpyruvate-forming) | CO(2) + ADP + phosphoenolpyruvate ⇌ ATP + oxaloacetate | intracellular | 4.1.1.49 | acuF [ACLA_081870] | -
Pyruvate:carbon-dioxide ligase (ADP-forming) | pyruvate + ATP + bicarbonate ⇌ H(+) + oxaloacetate + ADP + phosphate | intracellular | 6.4.1.1 | ACLA_047070 | -
phosphate:oxaloacetate carboxy-lyase (adding phosphate;phosphoenolpyruvate-forming) | H(+) + oxaloacetate + phosphate ⇌ CO(2) + H2O + phosphoenolpyruvate | intracellular | 4.1.1.31 | acuF [ACLA_081870] | -
pyruvate:ferredoxin 2-oxidoreductase (CoA-acetylating) | H(+) + CO(2) + reduced ferredoxin + acetyl-CoA(4-) ⇌ CoA + oxidized ferredoxin + pyruvate | intracellular | 1.2.7.-, 1.2.7.1 | ACLA_007420 or ACLA_027590 or ACLA_060620 or ACLA_092730 | -
ATP:pyruvate 2-O-phosphotransferase | pyruvate + ATP ⇌ H(+) + ADP + phosphoenolpyruvate | intracellular | 2.7.1.40 | ACLA_081610 or ACLA_001680 or ACLA_004380 | -
ATP:pyruvate,water phosphotransferase | H2O + pyruvate + ATP ⇌ 2 H(+) + AMP + phosphoenolpyruvate + phosphate | intracellular | 2.7.9.2 | ACLA_004380 or ACLA_081610 | -
NTP:pyruvate O2-phosphotransferase | pyruvate + ribonucleoside triphosphate ⇌ ribonucleoside diphosphate + phosphoenolpyruvate | intracellular | 2.7.1.40 | ACLA_081610 or ACLA_004380 | -
GTP:oxaloacetate carboxy-lyase (adding GTP;phosphoenolpyruvate-forming) | H(+) + oxaloacetate + GTP ⇌ CO(2) + GDP(2-) + phosphoenolpyruvate | intracellular | 4.1.1.32 | acuF [ACLA_081870] | -
ITP:oxaloacetate carboxy-lyase (adding ITP; phosphoenolpyruvate-forming) | H(+) + CO(2) + phosphoenolpyruvate + IDP ⇌ ITP(3-) + oxaloacetate | intracellular | 4.1.1.32, 4.1.1.49 | acuF [ACLA_081870] | -
oxaloacetate carboxy-lyase (pyruvate-forming) | H(+) + oxaloacetate ⇌ CO(2) + pyruvate | intracellular | 1.1.1.38, 1.1.1.40, 4.1.1.-, 4.1.1.3 | ACLA_047070 | -
Acetyl-CoA:formate C-acetyltransferase | CoA + pyruvate ⇌ acetyl-CoA(4-) + formate | intracellular | 1.97.1.4, 2.3.1.54 | ACLA_007420 or ACLA_027590 or ACLA_060620 or ACLA_092730 | -
Acetyl-CoA:carbon-dioxide ligase (ADP-forming) | H(+) + malonyl-CoA(5-) + ADP + phosphate ⇌ acetyl-CoA(4-) + ATP + bicarbonate | intracellular | 6.4.1.2 | ACLA_080540 | -

Genes: ACLA_066620, ACLA_085090, ACLA_094130, ACLA_047970, ACLA_038990, ACLA_099190, ACLA_027590, ACLA_060620, ACLA_038210, ACLA_046530, ACLA_098730, ACLA_007420, ACLA_092730, ACLA_004370, ACLA_046320, ACLA_055500, ACLA_081610, ACLA_001680, ACLA_004380, ACLA_033390, kgd1, ACLA_051040, ACLA_062990, ACLA_083580, acuF, ACLA_010860, sdh2, ACLA_019770, ACLA_035740, ACLA_098000, ACLA_007430, ACLA_095320, ACLA_047070, erg10B, ACLA_087310, ACLA_020350, hcsA, ACLA_038680, ACLA_074060, ACLA_082860, ACLA_018480, ACLA_034780, ACLA_064990, ACLA_015860, ACLA_065100, ACLA_080110, ACLA_097020, ACLA_050180, coaT, ACLA_080540

Subsystem: Pyruvate metabolism